A KEGG organism pathway
Organism: Thrips palmi (melon thrips) (Eukaryotes > Animals > Insects > other Insecta)
Derived from the reference map by orthology, which does not show that the pathway is active here.

Reaction sequence 1
Step 1: Palmitoyl-CoA => trans-Hexadec-2-enoyl-CoA. Palmitoyl-CoA + FAD <=> trans-Hexadec-2-enoyl-CoA + FADH2 (R01279, EC 1.3.3.6, 1.3.8.7). Catalysed by acyl-CoA oxidase: 117644304, ACOX1 (117652859); acyl-CoA dehydrogenase: Mcad (117653634).
Step 2: trans-Hexadec-2-enoyl-CoA <=> (S)-3-Hydroxyhexadecanoyl-CoA. (S)-3-Hydroxyhexadecanoyl-CoA <=> trans-Hexadec-2-enoyl-CoA + H2O (R04738, EC 4.2.1.17). Catalysed by enoyl-CoA hydratase: Echs1 (117649940); enoyl-CoA hydratase / long-chain 3-hydroxyacyl-CoA dehydrogenase: Mtpalpha (117639258).
Step 3: (S)-3-Hydroxyhexadecanoyl-CoA <=> 3-Oxopalmitoyl-CoA. (S)-3-Hydroxyhexadecanoyl-CoA + NAD+ <=> 3-Oxopalmitoyl-CoA + NADH + H+ (R04737, EC 1.1.1.211, 1.1.1.35). Catalysed by 3-hydroxyacyl-CoA dehydrogenase: 117647212; enoyl-CoA hydratase / long-chain 3-hydroxyacyl-CoA dehydrogenase: Mtpalpha.
Step 4: 3-Oxopalmitoyl-CoA <=> Tetradecanoyl-CoA + Acetyl-CoA. Tetradecanoyl-CoA + Acetyl-CoA <=> CoA + 3-Oxopalmitoyl-CoA (R03991, EC 2.3.1.16). Catalysed by acetyl-CoA acyltransferase 2: yip2 (117642176); acetyl-CoA acyltransferase: Mtpbeta (117646067).
Step 5: Tetradecanoyl-CoA => trans-Tetradec-2-enoyl-CoA. Tetradecanoyl-CoA + FAD <=> trans-Tetradec-2-enoyl-CoA + FADH2 (R03990, EC 1.3.3.6, 1.3.8.7). Catalysed by acyl-CoA oxidase: 117644304, ACOX1; acyl-CoA dehydrogenase: Mcad.
Step 6: trans-Tetradec-2-enoyl-CoA <=> (S)-3-Hydroxytetradecanoyl-CoA. (S)-3-Hydroxytetradecanoyl-CoA <=> trans-Tetradec-2-enoyl-CoA + H2O (R04740, EC 4.2.1.17). Catalysed by enoyl-CoA hydratase: Echs1; enoyl-CoA hydratase / long-chain 3-hydroxyacyl-CoA dehydrogenase: Mtpalpha.
Step 7: (S)-3-Hydroxytetradecanoyl-CoA <=> 3-Oxotetradecanoyl-CoA. (S)-3-Hydroxytetradecanoyl-CoA + NAD+ <=> 3-Oxotetradecanoyl-CoA + NADH (R04739, EC 1.1.1.211, 1.1.1.35). Catalysed by 3-hydroxyacyl-CoA dehydrogenase: 117647212; enoyl-CoA hydratase / long-chain 3-hydroxyacyl-CoA dehydrogenase: Mtpalpha.
Step 8: 3-Oxotetradecanoyl-CoA <=> Lauroyl-CoA + Acetyl-CoA. Lauroyl-CoA + Acetyl-CoA <=> CoA + 3-Oxotetradecanoyl-CoA (R03858, EC 2.3.1.16). Catalysed by acetyl-CoA acyltransferase 2: yip2; acetyl-CoA acyltransferase: Mtpbeta.
Step 9: Lauroyl-CoA => 2-trans-Dodecenoyl-CoA. Lauroyl-CoA + FAD <=> 2-trans-Dodecenoyl-CoA + FADH2 (R03857, EC 1.3.3.6, 1.3.8.7). Catalysed by acyl-CoA oxidase: 117644304, ACOX1; acyl-CoA dehydrogenase: Mcad.
Step 10: 2-trans-Dodecenoyl-CoA <=> (S)-3-Hydroxydodecanoyl-CoA. (S)-3-Hydroxydodecanoyl-CoA <=> 2-trans-Dodecenoyl-CoA + H2O (R04170, EC 4.2.1.17). Catalysed by enoyl-CoA hydratase: Echs1; enoyl-CoA hydratase / long-chain 3-hydroxyacyl-CoA dehydrogenase: Mtpalpha.
Step 11: (S)-3-Hydroxydodecanoyl-CoA <=> 3-Oxododecanoyl-CoA. (S)-3-Hydroxydodecanoyl-CoA + NAD+ <=> 3-Oxododecanoyl-CoA + NADH + H+ (R04741, EC 1.1.1.211, 1.1.1.35). Catalysed by 3-hydroxyacyl-CoA dehydrogenase: 117647212; enoyl-CoA hydratase / long-chain 3-hydroxyacyl-CoA dehydrogenase: Mtpalpha.
Step 12: 3-Oxododecanoyl-CoA <=> Decanoyl-CoA + Acetyl-CoA. Decanoyl-CoA + Acetyl-CoA <=> CoA + 3-Oxododecanoyl-CoA (R04742, EC 2.3.1.16). Catalysed by acetyl-CoA acyltransferase 2: yip2; acetyl-CoA acyltransferase: Mtpbeta.
Step 13: Decanoyl-CoA => trans-Dec-2-enoyl-CoA. Decanoyl-CoA + FAD <=> trans-Dec-2-enoyl-CoA + FADH2 (R04754, EC 1.3.3.6, 1.3.8.7). Catalysed by acyl-CoA oxidase: 117644304, ACOX1; acyl-CoA dehydrogenase: Mcad.
Step 14: trans-Dec-2-enoyl-CoA <=> (S)-Hydroxydecanoyl-CoA. (S)-Hydroxydecanoyl-CoA <=> trans-Dec-2-enoyl-CoA + H2O (R04744, EC 4.2.1.17). Catalysed by enoyl-CoA hydratase: Echs1; enoyl-CoA hydratase / long-chain 3-hydroxyacyl-CoA dehydrogenase: Mtpalpha.
Step 15: (S)-Hydroxydecanoyl-CoA <=> 3-Oxodecanoyl-CoA. (S)-Hydroxydecanoyl-CoA + NAD+ <=> 3-Oxodecanoyl-CoA + NADH + H+ (R04743, EC 1.1.1.211, 1.1.1.35). Catalysed by 3-hydroxyacyl-CoA dehydrogenase: 117647212; enoyl-CoA hydratase / long-chain 3-hydroxyacyl-CoA dehydrogenase: Mtpalpha.
Step 16: 3-Oxodecanoyl-CoA <=> Octanoyl-CoA + Acetyl-CoA. Octanoyl-CoA + Acetyl-CoA <=> CoA + 3-Oxodecanoyl-CoA (R03778, EC 2.3.1.16). Catalysed by acetyl-CoA acyltransferase 2: yip2; acetyl-CoA acyltransferase: Mtpbeta.
Step 17: Octanoyl-CoA => trans-Oct-2-enoyl-CoA. Octanoyl-CoA + FAD <=> trans-Oct-2-enoyl-CoA + FADH2 (R03777, EC 1.3.3.6, 1.3.8.7). Catalysed by acyl-CoA oxidase: 117644304, ACOX1; acyl-CoA dehydrogenase: Mcad.
Step 18: trans-Oct-2-enoyl-CoA <=> (S)-3-Hydroxyoctanoyl-CoA. (S)-3-Hydroxyoctanoyl-CoA <=> trans-Oct-2-enoyl-CoA + H2O (R04746, EC 4.2.1.17). Catalysed by enoyl-CoA hydratase: Echs1; enoyl-CoA hydratase / long-chain 3-hydroxyacyl-CoA dehydrogenase: Mtpalpha.
Step 19: (S)-3-Hydroxyoctanoyl-CoA <=> 3-Oxooctanoyl-CoA. (S)-3-Hydroxyoctanoyl-CoA + NAD+ <=> 3-Oxooctanoyl-CoA + NADH + H+ (R04745, EC 1.1.1.211, 1.1.1.35). Catalysed by 3-hydroxyacyl-CoA dehydrogenase: 117647212; enoyl-CoA hydratase / long-chain 3-hydroxyacyl-CoA dehydrogenase: Mtpalpha.
Step 20: 3-Oxooctanoyl-CoA <=> Hexanoyl-CoA + Acetyl-CoA. Hexanoyl-CoA + Acetyl-CoA <=> CoA + 3-Oxooctanoyl-CoA (R04747, EC 2.3.1.16). Catalysed by acetyl-CoA acyltransferase 2: yip2; acetyl-CoA acyltransferase: Mtpbeta.
Step 21: Hexanoyl-CoA => trans-Hex-2-enoyl-CoA. Hexanoyl-CoA + FAD <=> trans-Hex-2-enoyl-CoA + FADH2 (R04751, EC 1.3.3.6, 1.3.8.5, 1.3.8.7). Catalysed by acyl-CoA oxidase: 117644304, ACOX1; acyl-CoA dehydrogenase: Mcad; short-chain 2-methylacyl-CoA dehydrogenase: 117646929, 117647765.
Step 22: trans-Hex-2-enoyl-CoA <=> (S)-Hydroxyhexanoyl-CoA. (S)-Hydroxyhexanoyl-CoA <=> trans-Hex-2-enoyl-CoA + H2O (R04749, EC 4.2.1.17). Catalysed by enoyl-CoA hydratase: Echs1; enoyl-CoA hydratase / long-chain 3-hydroxyacyl-CoA dehydrogenase: Mtpalpha.
Step 23: (S)-Hydroxyhexanoyl-CoA <=> 3-Oxohexanoyl-CoA. (S)-Hydroxyhexanoyl-CoA + NAD+ <=> 3-Oxohexanoyl-CoA + NADH + H+ (R04748, EC 1.1.1.211, 1.1.1.35). Catalysed by 3-hydroxyacyl-CoA dehydrogenase: 117647212; enoyl-CoA hydratase / long-chain 3-hydroxyacyl-CoA dehydrogenase: Mtpalpha.
Step 24: 3-Oxohexanoyl-CoA <=> Butanoyl-CoA + Acetyl-CoA. Acetyl-CoA + Butanoyl-CoA <=> CoA + 3-Oxohexanoyl-CoA (R01177, EC 2.3.1.16, 2.3.1.9). Catalysed by acetyl-CoA C-acetyltransferase: Acat1 (117652455), Acat2 (117652870); acetyl-CoA acyltransferase 2: yip2; acetyl-CoA acyltransferase: Mtpbeta.
Step 25: Butanoyl-CoA => Crotonoyl-CoA. Butanoyl-CoA + FAD <=> FADH2 + Crotonoyl-CoA (R01175, EC 1.3.3.6, 1.3.8.7). Catalysed by acyl-CoA oxidase: 117644304, ACOX1; acyl-CoA dehydrogenase: Mcad; short-chain 2-methylacyl-CoA dehydrogenase: 117646929, 117647765.
Step 26: Crotonoyl-CoA <=> (S)-3-Hydroxybutanoyl-CoA. (S)-3-Hydroxybutanoyl-CoA <=> Crotonoyl-CoA + H2O (R03026, EC 4.2.1.17). Catalysed by enoyl-CoA hydratase: Echs1; enoyl-CoA hydratase / long-chain 3-hydroxyacyl-CoA dehydrogenase: Mtpalpha.
Step 27: (S)-3-Hydroxybutanoyl-CoA <=> Acetoacetyl-CoA. (S)-3-Hydroxybutanoyl-CoA + NAD+ <=> Acetoacetyl-CoA + NADH + H+ (R01975, EC 1.1.1.35). Catalysed by 3-hydroxyacyl-CoA dehydrogenase: 117647212.
Step 28: Acetoacetyl-CoA <=> Acetyl-CoA. 2 Acetyl-CoA <=> CoA + Acetoacetyl-CoA (R00238, EC 2.3.1.16, 2.3.1.9). Catalysed by acetyl-CoA C-acetyltransferase: Acat1, Acat2; acetyl-CoA acyltransferase 2: yip2; acetyl-CoA acyltransferase: Mtpbeta.

Further reactions
Hexadecanoic acid <=> Palmitoyl-CoA. ATP + Hexadecanoic acid + CoA <=> AMP + Palmitoyl-CoA + Diphosphate (R01280, EC 6.2.1.3). Catalysed by long-chain-fatty-acid---CoA ligase: 117650992, Acsl (117651905).
L-Palmitoylcarnitine => Palmitoyl-CoA. Palmitoyl-CoA + L-Carnitine <=> CoA + L-Palmitoylcarnitine (R01923, EC 2.3.1.21). Catalysed by carnitine O-palmitoyltransferase 1, liver isoform: whd (117653904); carnitine O-palmitoyltransferase 2: CPT2 (117641528).
Glutaryl-CoA => Crotonoyl-CoA. Glutaryl-CoA + FAD <=> FADH2 + Crotonoyl-CoA + CO2 (R02487, EC 1.3.8.6). Catalysed by glutaryl-CoA dehydrogenase: 117651933.
cis,cis-3,6-Dodecadienoyl-CoA <=> trans,cis-Lauro-2,6-dienoyl-CoA (R04756, EC 5.3.3.8). Catalysed by Delta3-Delta2-enoyl-CoA isomerase: 117640255; Delta3-Delta2-enoyl-CoA isomerase: 117651112.
Primary alcohol <=> Aldehyde. Primary alcohol + NAD+ <=> Aldehyde + NADH + H+ (R00623, EC 1.1.1.1). Catalysed by S-(hydroxymethyl)glutathione dehydrogenase / alcohol dehydrogenase: 117640277, 117640278, Fdh (117640596).
Aldehyde <=> Fatty acid. Aldehyde + NAD+ + H2O <=> Fatty acid + NADH + H+ (R00631, EC 1.2.1.3). Catalysed by aldehyde dehydrogenase (NAD+): 117643165, 117643275, Aldh (117644841); aldehyde dehydrogenase family 7 member A1: Aldh7A1 (117644889).

This pathway is Fatty acid degradation - Thrips palmi (melon thrips).
KEGG pathway tpal00071
Class: Metabolism > Lipid metabolism

Modules complete in this genome
beta-Oxidation, acyl-CoA synthesis (M00086)
beta-Oxidation (M00087)
